Solute transport > carrier-mediated transport > CPA superfamily > CPA-1 family
Chenopodium quinoa, MapMan bin assignment (MapMan store resource 546)

Identifier: 24.2.8.1
Parent bin: Solute transport > carrier-mediated transport > CPA superfamily
Child terms with annotated genes: Solute transport > carrier-mediated transport > CPA superfamily > CPA-1 family > proton:cation antiporter (NHX) (8); Solute transport > carrier-mediated transport > CPA superfamily > CPA-1 family > proton:lithium/sodium cation antiporter (SOS1) (2)

Solute transport > carrier-mediated transport > CPA superfamily > CPA-1 family > proton:cation antiporter (NHX) (8):
aur62000862-ra, aur62000934-ra, aur62005035-ra, aur62005112-ra, aur62015223-ra, aur62015923-ra, aur62017691-ra, aur62024750-ra

Solute transport > carrier-mediated transport > CPA superfamily > CPA-1 family > proton:lithium/sodium cation antiporter (SOS1) (2):
- aur62003491-ra
- aur62017800-ra
